L-histidine biosynthesis in Candidatus Desulfofervidus auxilii

Class: Amino-acid biosynthesis. Proteins placed by automatic annotation (unreviewed entries).

Sub-pathway: L-histidine from 5-phospho-alpha-D-ribose 1-diphosphate
Step 1 of 9: ATP phosphoribosyltransferase (EC 2.4.2.17). Genes: hisG (HS1_002519, A0A7C1VP92)
  1-(5-phospho-beta-D-ribosyl)-ATP + diphosphate = 5-phospho-alpha-D-ribose 1-diphosphate + ATP [RHEA:18473]
Step 3 of 9: phosphoribosyl-AMP cyclohydrolase (EC 3.5.4.19); phosphoribosyl-ATP diphosphatase (EC 3.6.1.31). Genes: hisI (HS1_002520, A0A7U4QMW4)
  1-(5-phospho-beta-D-ribosyl)-5'-AMP + H2O = 1-(5-phospho-beta-D-ribosyl)-5-[(5-phospho-beta-D-ribosylamino)methylideneamino]imidazole-4-carboxamide [RHEA:20049]
  1-(5-phospho-beta-D-ribosyl)-ATP + H2O = 1-(5-phospho-beta-D-ribosyl)-5'-AMP + diphosphate + H(+) [RHEA:22828]
Step 4 of 9: 1-(5-phosphoribosyl)-5-[(5-phosphoribosylamino)methylideneamino]imidazole-4-carboxamide isomerase (EC 5.3.1.16). Genes: hisA (HS1_001656, A0A7U4QL99)
  1-(5-phospho-beta-D-ribosyl)-5-[(5-phospho-beta-D-ribosylamino)methylideneamino]imidazole-4-carboxamide = 5-[(5-phospho-1-deoxy-D-ribulos-1-ylimino)methylamino]-1-(5-phospho-beta-D-ribosyl)imidazole-4-carboxamide [RHEA:15469]
Step 5 of 9: imidazole glycerol-phosphate synthase (EC 4.3.2.10). Genes: HS1_001372 (A0A7U4QKT0), hisF (HS1_001404, A0A7U4TIB8)
  5-[(5-phospho-1-deoxy-D-ribulos-1-ylimino)methylamino]-1-(5-phospho-beta-D-ribosyl)imidazole-4-carboxamide + L-glutamine = D-erythro-1-(imidazol-4-yl)glycerol 3-phosphate + 5-amino-1-(5-phospho-beta-D-ribosyl)imidazole-4-carboxamide + L-glutamate + H(+) [RHEA:24793]
Step 5 of 9: imidazole glycerol-phosphate synthase (EC 4.3.2.10); glutaminase (EC 3.5.1.2). Genes: hisH (HS1_001403, A0A7V1P3V1)
  5-[(5-phospho-1-deoxy-D-ribulos-1-ylimino)methylamino]-1-(5-phospho-beta-D-ribosyl)imidazole-4-carboxamide + L-glutamine = D-erythro-1-(imidazol-4-yl)glycerol 3-phosphate + 5-amino-1-(5-phospho-beta-D-ribosyl)imidazole-4-carboxamide + L-glutamate + H(+) [RHEA:24793]
  L-glutamine + H2O = L-glutamate + NH4(+) [RHEA:15889]
Step 6 of 9: imidazoleglycerol-phosphate dehydratase (EC 4.2.1.19). Genes: hisB (HS1_001655, A0A7U4QLB9)
  D-erythro-1-(imidazol-4-yl)glycerol 3-phosphate = 3-(imidazol-4-yl)-2-oxopropyl phosphate + H2O [RHEA:11040]
Step 7 of 9: histidinol-phosphate transaminase (EC 2.6.1.9). Genes: hisC (HS1_001836, A0A7U4QLM9)
  L-histidinol phosphate + 2-oxoglutarate = 3-(imidazol-4-yl)-2-oxopropyl phosphate + L-glutamate [RHEA:23744]
Step 9 of 9: histidinol dehydrogenase (EC 1.1.1.23). Genes: hisD (HS1_000833, A0A7U4QJR7)
  L-histidinol + 2 NAD(+) + H2O = L-histidine + 2 NADH + 3 H(+) [RHEA:20641]
